Protein homeostasis > proteolysis > protease inhibitor activities > Kunitz protease inhibitor
Glycine max, MapMan bin assignment (PLAZA 5.0)

Identifier: 19.4.6.2
Parent bin: Protein homeostasis > proteolysis > protease inhibitor activities

Genes assigned to this bin (44):
LOC100778784 Glyma.19G074800 LOC100500579 KTI1 LOC100800889 LOC100527782 Glyma.09G162600 LOC100527742 LOC121172639 LOC100777708 LOC100306165 LOC100779308 KTI-3 LOC100305754 LOC100305549 LOC100779841 LOC100811209 LOC100500648 LOC100789064 LOC100305872 LOC100789630 LOC100799676 LOC100500599 LOC100778241 LOC100500338
KTI3 LOC100798239 LOC100789106 LOC100777609 LOC100306134 LOC100811731 LOC100799817 LOC100306662 LOC100790688 LOC100306233 LOC100527288 LOC100812268 LOC100776648 LOC100527176 LOC100305352 LOC100776726 LOC100799288 KTI-1 KTI-2
